Peptidyl-diphthamide biosynthesis in Fusarium proliferatum ET1

Class: Protein modification. Proteins placed by automatic annotation (unreviewed entries).

Member: 2-(3-amino-3-carboxypropyl)histidine synthase (EC 2.5.1.108). Genes: FPRO_01532 (A0A1L7V097)
  L-histidyl-[translation elongation factor 2] + S-adenosyl-L-methionine = 2-[(3S)-amino-3-carboxypropyl]-L-histidyl-[translation elongation factor 2] + S-methyl-5'-thioadenosine + H(+) [RHEA:36783]
Member: diphthine methyl ester synthase (EC 2.1.1.314). Genes: FPRO_03003 (A0A1L7V7F9)
  2-[(3S)-amino-3-carboxypropyl]-L-histidyl-[translation elongation factor 2] + 4 S-adenosyl-L-methionine = diphthine methyl ester-[translation elongation factor 2] + 4 S-adenosyl-L-homocysteine + 3 H(+) [RHEA:42652]
Member. Genes: FPRO_05903 (A0A1L7VHD6)
  2 [3Fe-4S](0)-[protein] + 2 Fe(2+)-[Dph3] + NADH = 2 [4Fe-4S](1+)-[protein] + 2 [Dph3] + NAD(+) + H(+) [RHEA:71239]
  [3Fe-4S](1+)-[protein] + Fe(2+)-[Dph3] = [3Fe-4S](0)-[protein] + Fe(3+)-[Dph3] [RHEA:71235]
Other members. Genes: FPRO_04792 (A0A1L7VHL1), FPRO_04187 (A0A1L7W7D7)
